Gut microbiome atlas model msp_0597: Folate biosynthesis
Organism: unclassified Clostridiales 5 (metagenomic species pangenome msp_0597)
7 reactions.
The model file names no subsystems; reactions are grouped by the subsystem or pathway that their identifiers have in BiGG, VMH, KEGG or MetaCyc, so a group may be only a fragment of its pathway.

1. chorismate:L-glutamine aminotransferase (rxn01257), EC 2.6.1.85
   L-Glutamine + Chorismate → L-Glutamate + ADC  (cytosol)

2. Tetrahydrofolate:L-glutamate gamma-ligase (ADP-forming) (rxn00689), EC 6.3.2.17
   ATP + L-Glutamate + Tetrahydrofolate → ADP + Phosphate + H+ + THF-L-glutamate  (cytosol)

3. 7,8-dihydropteroate:L-glutamate ligase (ADP-forming) (rxn01603), EC 6.3.2.12, 6.3.2.17
   ATP + L-Glutamate + Dihydropteroate → ADP + Phosphate + H+ + Dihydrofolate  (cytosol)

4. 2-Amino-4-hydroxy-6-hydroxymethyl-7,8-dihydropteridine:4- (rxn02200), EC 2.5.1.15
   ABEE + 6-hydroxymethyl dihydropterin → H2O + Dihydropteroate  (cytosol)

5. 2-Amino-4-hydroxy-6-hydroxymethyl-7,8-dihydropteridine- (rxn02201), EC 2.5.1.15
   ABEE + 2-Amino-4-hydroxy-6-hydroxymethyl-7-8-dihydropteridinediphosphate → PPi + Dihydropteroate  (cytosol)

6. 2-Amino-4-hydroxy-6-(erythro-1,2,3-trihydroxypropyl) (rxn03167), EC 3.1.3.1
   3 H2O + 7,8-Dihydroneopterin 3'-triphosphate → 3 Phosphate + 3 H+ + Dihydroneopterin  (cytosol)

7. Dihydroneopterin triphosphate pyrophosphatase (rxn03173), EC 3.6.1.-
   H2O + 7,8-Dihydroneopterin 3'-triphosphate → PPi + Dihydroneopterin phosphate  (cytosol)